Sphingolipid metabolism in unclassified Fusobacterium (metagenomic species pangenome msp_1838)
Subsystem of Gut microbiome atlas model msp_1838, a genome-scale metabolic model of unclassified Fusobacterium (metagenomic species pangenome msp_1838). It holds 4 reactions.
The model file names no subsystems; reactions are grouped by the subsystem or pathway that their identifiers have in BiGG, VMH, KEGG or MetaCyc, so a group may be only a fragment of its pathway.

- H2O + LacCer => beta D-Galactose + Glucocerebroside in the cytosol. beta-D-Galactosyl-1,4-beta-D-glucosylceramide galactohydrolase (EC 3.2.1.23), no gene assigned.
- H2O + GM4 => Neu5Ac + Cerebroside in the cytosol. Acylneuraminyl hydrolase (EC 3.2.1.18), no gene assigned.
- H2O + LacCer => Galactose + Glucocerebroside in the cytosol. beta-D-Galactosyl-1,4-beta-D-glucosylceramide galactohydrolase (EC 3.2.1.23), no gene assigned.
- H2O + Digalactosylceramide => Galactose + Cerebroside in the cytosol. Digalactosylceramide galactohydrolase (EC 3.2.1.22), no gene assigned.